# Solute transport > carrier-mediated transport > MFS superfamily > OCT family

Organism: Zoysia japonica ssp. nagirizaki
Source: MapMan bin assignment (PLAZA 5.0)

Solute transport > carrier-mediated transport > MFS superfamily > OCT family > nicotinate transporter (NiaP) (2):
- Zjn_sc00065.1.g01680.1.sm.mkhc
- Zjn_sc00135.1.g00400.1.sm.mkhc

Solute transport > carrier-mediated transport > MFS superfamily > OCT family > organic cation transporter (OCT) (5):
- Zjn_sc00004.1.g10860.1.sm.mk
- Zjn_sc00153.1.g00460.1.am.mk
- Zjn_sc00058.1.g03810.1.am.mk
- Zjn_sc00008.1.g11130.1.sm.mk
- Zjn_sc00001.1.g06820.1.am.mk

Identifier: 24.2.2.3
Parent bin: Solute transport > carrier-mediated transport > MFS superfamily
Child terms with annotated genes: Solute transport > carrier-mediated transport > MFS superfamily > OCT family > nicotinate transporter (NiaP) (2); Solute transport > carrier-mediated transport > MFS superfamily > OCT family > organic cation transporter (OCT) (5)
